# Pantothenate and CoA biosynthesis - Methylococcus capsulatus
KEGG pathway mca00770
Organism: Methylococcus capsulatus (Prokaryotes > Bacteria > other Gammaproteobacteria > Methylococcus)
Genes are placed on KEGG's reference pathway by orthology. The organism may not use every step.
Class: Metabolism > Metabolism of cofactors and vitamins

Pantothenate biosynthesis, valine/L-aspartate => pantothenate (module M00119, complete in this genome)
Step 1: L-Valine <=> 3-Methyl-2-oxobutanoic acid. L-Valine + 2-Oxoglutarate <=> 3-Methyl-2-oxobutanoic acid + L-Glutamate (R01214, EC 2.6.1.42). Catalysed by branched-chain amino acid aminotransferase: ilvE (MCA2344).
Step 2: 3-Methyl-2-oxobutanoic acid => 2-Dehydropantoate. 5,10-Methylenetetrahydrofolate + 3-Methyl-2-oxobutanoic acid + H2O <=> Tetrahydrofolate + 2-Dehydropantoate (R01226, EC 2.1.2.11). Catalysed by 3-methyl-2-oxobutanoate hydroxymethyltransferase: panB (MCA2314).
Step 3: 2-Dehydropantoate <=> (R)-Pantoate. (R)-Pantoate + NADP+ <=> 2-Dehydropantoate + NADPH + H+ (R02472, EC 1.1.1.169). Catalysed by 2-dehydropantoate 2-reductase: panE (MCA2523).
Step 4: New starting compound: L-Aspartate => beta-Alanine. L-Aspartate <=> beta-Alanine + CO2 (R00489, EC 4.1.1.11). Catalysed by aspartate 1-decarboxylase: panD (MCA2316).
Step 5: (R)-Pantoate + beta-Alanine => Pantothenate. ATP + (R)-Pantoate + beta-Alanine <=> AMP + Diphosphate + Pantothenate (R02473, EC 6.3.2.1). Catalysed by pantoate--beta-alanine ligase: panC (MCA2315).

Coenzyme A biosynthesis, pantothenate => CoA (module M00120, complete in this genome)
Step 1: Pantothenate => D-4'-Phosphopantothenate. ATP + Pantothenate <=> ADP + D-4'-Phosphopantothenate (R03018, EC 2.7.1.33). Catalysed by type III pantothenate kinase: MCA1780.
Step 2: D-4'-Phosphopantothenate => (R)-4'-Phosphopantothenoyl-L-cysteine. CTP + D-4'-Phosphopantothenate + L-Cysteine <=> CMP + Diphosphate + (R)-4'-Phosphopantothenoyl-L-cysteine (R04231, EC 6.3.2.5). Catalysed by phosphopantothenoylcysteine decarboxylase / phosphopantothenate---cysteine ligase: coaBC (MCA2784).
Step 3: (R)-4'-Phosphopantothenoyl-L-cysteine => Pantetheine 4'-phosphate. (R)-4'-Phosphopantothenoyl-L-cysteine <=> Pantetheine 4'-phosphate + CO2 (R03269, EC 4.1.1.36). Catalysed by phosphopantothenoylcysteine decarboxylase / phosphopantothenate---cysteine ligase: coaBC.
Step 4: Pantetheine 4'-phosphate <=> Dephospho-CoA. ATP + Pantetheine 4'-phosphate <=> Diphosphate + Dephospho-CoA (R03035, EC 2.7.7.3). Catalysed by pantetheine-phosphate adenylyltransferase: coaD (MCA0066).
Step 5: Dephospho-CoA => CoA. ATP + Dephospho-CoA <=> ADP + CoA (R00130, EC 2.7.1.24). Catalysed by dephospho-CoA kinase: coaE (MCA2093).

Further reactions
  Pantetheine 4'-phosphate <=> Dephospho-CoA. Dephospho-CoA + H2O <=> Pantetheine 4'-phosphate + AMP (R03036, EC 3.6.1.9). Catalysed by nucleoside triphosphate diphosphatase: MCA0046.
  CoA + Apo-[acyl-carrier protein] => Acyl-carrier protein + Adenosine 3',5'-bisphosphate. CoA + Apo-[acyl-carrier protein] <=> Adenosine 3',5'-bisphosphate + Acyl-carrier protein (R01625, EC 2.7.8.-). Catalysed by 4'-phosphopantetheinyl transferase: MCA1522.
  Pyruvate => (S)-2-Acetolactate. (S)-2-Acetolactate + CO2 <=> 2 Pyruvate (R00226, EC 2.2.1.6). Catalysed by acetolactate synthase I/II/III large subunit: ilvK (MCA1837), ilvB (MCA2270); acetolactate synthase I/III small subunit: ilvN (MCA2271).
  (S)-2-Acetolactate => (R)-2,3-Dihydroxy-3-methylbutanoate. (R)-2,3-Dihydroxy-3-methylbutanoate + NADP+ <=> (S)-2-Acetolactate + NADPH + H+ (R04439, EC 1.1.1.86). Catalysed by ketol-acid reductoisomerase: ilvC (MCA2272).
  (R)-2,3-Dihydroxy-3-methylbutanoate => 3-Methyl-2-oxobutanoic acid. (R)-2,3-Dihydroxy-3-methylbutanoate <=> 3-Methyl-2-oxobutanoic acid + H2O (R04441, EC 4.2.1.9). Catalysed by dihydroxy-acid dehydratase: ilvD (MCA2082).
  Pantetheine => Pantetheine 4'-phosphate. ATP + Pantetheine <=> ADP + Pantetheine 4'-phosphate (R02971, EC 2.7.1.33). Catalysed by type III pantothenate kinase: MCA1780.
  N-((R)-Pantothenoyl)-L-cysteine => (R)-4'-Phosphopantothenoyl-L-cysteine. ATP + N-((R)-Pantothenoyl)-L-cysteine <=> ADP + (R)-4'-Phosphopantothenoyl-L-cysteine (R04391, EC 2.7.1.33). Catalysed by type III pantothenate kinase: MCA1780.

Modules complete in this genome
  Valine/isoleucine biosynthesis, pyruvate => valine / 2-oxobutanoate => isoleucine (M00019)
  Pantothenate biosynthesis, valine/L-aspartate => pantothenate (M00119)
  Coenzyme A biosynthesis, pantothenate => CoA (M00120)
